1,4-dihydroxy-2-naphthoate biosynthesis in Ewingella americana

Class: Quinol/quinone metabolism. Proteins placed by automatic annotation (unreviewed entries).

Sub-pathway: 1,4-dihydroxy-2-naphthoate from chorismate
Step 1 of 7: isochorismate synthase (EC 5.4.4.2). Genes: menF (EAH77_02915, A0A502GTN1)
  chorismate = isochorismate [RHEA:18985]
Step 2 of 7: 2-succinyl-5-enolpyruvyl-6-hydroxy-3-cyclohexene-1-carboxylic-acid synthase (EC 2.2.1.9). Genes: menD (EAH77_02910, A0A502GW62)
  isochorismate + 2-oxoglutarate + H(+) = 5-enolpyruvoyl-6-hydroxy-2-succinyl-cyclohex-3-ene-1-carboxylate + CO2 [RHEA:25593]
Step 3 of 7: 2-succinyl-6-hydroxy-2,4-cyclohexadiene-1-carboxylate synthase (EC 4.2.99.20). Genes: menH (EAH77_02905, A0A502GU76)
  5-enolpyruvoyl-6-hydroxy-2-succinyl-cyclohex-3-ene-1-carboxylate = (1R,6R)-6-hydroxy-2-succinyl-cyclohexa-2,4-diene-1-carboxylate + pyruvate [RHEA:25597]
Step 4 of 7: o-succinylbenzoate synthase (EC 4.2.1.113). Genes: menC (EAH77_02895, A0A502GW46)
  (1R,6R)-6-hydroxy-2-succinyl-cyclohexa-2,4-diene-1-carboxylate = 2-succinylbenzoate + H2O [RHEA:10196]
Step 6 of 7: 1,4-dihydroxy-2-naphthoyl-CoA synthase (EC 4.1.3.36). Genes: menB (EAH77_02900, A0A502GTK9)
  2-succinylbenzoyl-CoA + H(+) = 1,4-dihydroxy-2-naphthoyl-CoA + H2O [RHEA:26562]
